Methane metabolism - Sporomusa paucivorans
KEGG pathway spax00680
Organism: Sporomusa paucivorans (Prokaryotes > Bacteria > other Bacillota > Sporomusa)
Genes are placed on KEGG's reference pathway by orthology. The organism may not use every step.
Only part of this genome's gene assignments is listed here.
Class: Metabolism > Energy metabolism

[Reactions]
  Trimethylamine => 2-(Methylthio)ethanesulfonate. Trimethylamine + Coenzyme M <=> 2-(Methylthio)ethanesulfonate + Dimethylamine (R09124, EC 2.1.1.247, 2.1.1.250). Catalysed by trimethylamine corrinoid protein: metH_7 (SPX_29460).
